A KEGG organism pathway
Organism: Oscillibacter valericigenes (Prokaryotes > Bacteria > Clostridia > Oscillibacter)
Projected from a reference pathway through KEGG orthologs, so not all of it need apply to this organism.

Reactions:
* D-Glucose 1-phosphate <=> D-Glucose 6-phosphate (R08639, EC 5.4.2.2). Catalysed by phosphoglucomutase: pgm (OBV_18450).
* D-Glucose => D-Glucose 6-phosphate. ATP + D-Glucose <=> ADP + D-Glucose 6-phosphate (R00299, EC 2.7.1.2). Catalysed by glucokinase: glk (OBV_20790).

Compounds on the reference map, across all species:
D-Glucose; D-Glucose 6-phosphate; D-Glucose 1-phosphate; myo-Inositol; Streptomycin; dTDP-4-dehydro-beta-L-rhamnose; 2,4,6/3,5-Pentahydroxycyclohexanone; dTDP-glucose; Streptidine 6-phosphate; Streptomycin 6-phosphate; 1-Amino-1-deoxy-scyllo-inositol; Dihydrostreptomycin 6-phosphate; 1-Amino-1-deoxy-scyllo-inositol 4-phosphate; 1-Guanidino-1-deoxy-scyllo-inositol 4-phosphate; 1D-1-Guanidino-3-amino-1,3-dideoxy-scyllo-inositol; dTDP-L-rhamnose; dTDP-L-dihydrostreptose; 1D-myo-Inositol 3-phosphate; 1-Guanidino-1-deoxy-scyllo-inositol; 1D-1-Guanidino-1-deoxy-3-dehydro-scyllo-inositol; O-(1->4)-alpha-L-Dihydrostreptosyl-streptidine 6-phosphate; NDP-N-methyl-L-glucosamine; N1-Amidinostreptamine 6-phosphate; dTDP-4-oxo-6-deoxy-D-glucose

The pathway described above: Streptomycin biosynthesis - Oscillibacter valericigenes
KEGG pathway ova00521
Class: Metabolism > Biosynthesis of other secondary metabolites

Streptomycin is an aminocyclitol-aminoglycoside antibiotic produced by Streptomyces griseus. Streptomycin consists of aminocyclitol (streptidine), 6-deoxyhexose (streptose), and N-methyl-L-glucosamine moieties, which are formed by independent biosynthetic pathways. All of the moieties are derived from D-glucose. The streptidine moiety is synthesized via myo-inositol, which is then oxidized at C-1 and transaminated to give scyllo-inosamine. After phosphorylation, the compound is transamidinated by arginine. The same procedure is repeated at the C-3 position. The streptose moiety is made from D-glucose via a dTDP-glucose pathway. The exact biosynthetic route for the N-methyl-L-glucosamine moiety is unknown, though the biosynthetic gene cluster have been proposed.

Drugs:
* Streptomycin (INN)
